A KEGG organism pathway
Organism: Brucella melitensis bv. 1 16M (Prokaryotes > Bacteria > Alphaproteobacteria > Brucella)
The steps and any description are KEGG's general ones. This genome's genes are matched to them by orthology.

## Reactions
  2-Oxo-2,3-dihydrofuran-5-acetate => 3-Oxoadipate. 2-Oxo-2,3-dihydrofuran-5-acetate + H2O <=> 3-Oxoadipate (R02991, EC 3.1.1.24). Catalysed by 3-oxoadipate enol-lactonase: BMEII0638.
  Catechol => 2-Hydroxymuconate semialdehyde. Catechol + Oxygen <=> 2-Hydroxymuconate semialdehyde (R00816, EC 1.13.11.2). Catalysed by catechol 2,3-dioxygenase: BMEI1118.
  3-Oxoadipate => 3-Oxoadipyl-CoA. Succinyl-CoA + 3-Oxoadipate <=> Succinate + 3-Oxoadipyl-CoA (R02990, EC 2.8.3.6). Catalysed by 3-oxoadipate CoA-transferase, alpha subunit: BMEII0643, BMEII0644; 3-oxoadipate CoA-transferase, beta subunit: BMEII0645.
  3,4-Dihydroxybenzoate => 3-Carboxy-cis,cis-muconate. 3,4-Dihydroxybenzoate + Oxygen <=> 3-Carboxy-cis,cis-muconate (R01631, EC 1.13.11.3). Catalysed by protocatechuate 3,4-dioxygenase, alpha subunit: BMEII0635; protocatechuate 3,4-dioxygenase, beta subunit: BMEII0636.
  3-Carboxy-cis,cis-muconate => 2-Carboxy-2,5-dihydro-5-oxofuran-2-acetate. 2-Carboxy-2,5-dihydro-5-oxofuran-2-acetate <=> 3-Carboxy-cis,cis-muconate (R03307, EC 5.5.1.2). Catalysed by 3-carboxy-cis,cis-muconate cycloisomerase: BMEII0634.
  2-Carboxy-2,5-dihydro-5-oxofuran-2-acetate <=> 2-Oxo-2,3-dihydrofuran-5-acetate. 2-Carboxy-2,5-dihydro-5-oxofuran-2-acetate <=> 2-Oxo-2,3-dihydrofuran-5-acetate + CO2 (R03470, EC 4.1.1.44). Catalysed by 4-carboxymuconolactone decarboxylase: BMEII0637.
  4-Hydroxybenzoate <=> 3,4-Dihydroxybenzoate. 4-Hydroxybenzoate + Oxygen + NADPH + H+ <=> 3,4-Dihydroxybenzoate + NADP+ + H2O (R01298, EC 1.14.13.2). Catalysed by p-hydroxybenzoate 3-monooxygenase: BMEII0640.
  3-Hydroxypimeloyl-CoA => 3-Oxopimeloyl-CoA. 3-Hydroxypimeloyl-CoA + NAD+ <=> 3-Oxopimeloyl-CoA + NADH + H+ (R05305, EC 1.1.1.35). Catalysed by 3-hydroxyacyl-CoA dehydrogenase / enoyl-CoA hydratase / 3-hydroxybutyryl-CoA epimerase: BMEII0497.
  Glutaryl-CoA => Crotonoyl-CoA. Glutaryl-CoA + Electron-transferring flavoprotein <=> Crotonoyl-CoA + Reduced electron-transferring flavoprotein + CO2 (R02488, EC 1.3.8.6). Catalysed by glutaryl-CoA dehydrogenase: BMEI0897.
  Crotonoyl-CoA => (S)-3-Hydroxybutanoyl-CoA. (S)-3-Hydroxybutanoyl-CoA <=> Crotonoyl-CoA + H2O (R03026, EC 4.2.1.17). Catalysed by enoyl-CoA hydratase: BMEI1945, BMEII0214, BMEII1021; 3-hydroxyacyl-CoA dehydrogenase / enoyl-CoA hydratase / 3-hydroxybutyryl-CoA epimerase: BMEII0497.
  (S)-3-Hydroxybutanoyl-CoA => Acetoacetyl-CoA. (S)-3-Hydroxybutanoyl-CoA + NADP+ <=> Acetoacetyl-CoA + NADPH + H+ (R01976, EC 1.1.1.157). Catalysed by 3-hydroxybutyryl-CoA dehydrogenase: BMEI0099, BMEII1020, BMEII0215.
  Acetoacetyl-CoA => Acetyl-CoA. 2 Acetyl-CoA <=> CoA + Acetoacetyl-CoA (R00238, EC 2.3.1.9). Catalysed by acetyl-CoA C-acetyltransferase: BMEII0817, BMEI0274, BMEII0496.
  3-Sulfocatechol => 2-Hydroxymuconate. 3-Sulfocatechol + Oxygen + H2O <=> 2-Hydroxymuconate + Sulfite (R07795, EC 1.13.11.2). Catalysed by catechol 2,3-dioxygenase: BMEI1118.

Name of this pathway: Benzoate degradation - Brucella melitensis bv. 1 16M
KEGG pathway bme00362
Class: Metabolism > Xenobiotics biodegradation and metabolism
